Naphthalene degradation - Rhodococcus koreensis
KEGG pathway rko00626
Organism: Rhodococcus koreensis (Prokaryotes > Bacteria > Actinomycetota > Rhodococcus)
Derived from the reference map by orthology, which does not show that the pathway is active here.
Class: Metabolism > Xenobiotics biodegradation and metabolism

Reactions
- 1-Hydroxymethylnaphthalene => 1-Naphthaldehyde. 1-Hydroxymethylnaphthalene + NAD+ <=> 1-Naphthaldehyde + NADH + H+ (R06917, EC 1.1.1.1). Catalysed by alcohol dehydrogenase: JWS14_20945; S-(hydroxymethyl)glutathione dehydrogenase / alcohol dehydrogenase: JWS14_06250, JWS14_20680, JWS14_42700, JWS14_43045, JWS14_45605; alcohol dehydrogenase, propanol-preferring: JWS14_11240, JWS14_14230, adhP (JWS14_20600), JWS14_20945, JWS14_26305.
- (2-Naphthyl)methanol => 2-Naphthaldehyde. (2-Naphthyl)methanol + NAD+ <=> 2-Naphthaldehyde + NADH + H+ (R06927, EC 1.1.1.1). Catalysed by alcohol dehydrogenase: JWS14_20945; S-(hydroxymethyl)glutathione dehydrogenase / alcohol dehydrogenase: JWS14_06250, JWS14_20680, JWS14_42700, JWS14_43045, JWS14_45605; alcohol dehydrogenase, propanol-preferring: JWS14_11240, JWS14_14230, adhP, JWS14_20945, JWS14_26305.
